Pathway: Glutathione metabolism - Thermococcus barophilus
KEGG pathway tba00480
Organism: Thermococcus barophilus (Prokaryotes > Archaea > Methanobacteriota > Thermococcus)
The steps and any description are KEGG's general ones. This genome's genes are matched to them by orthology.
Only part of this genome's gene assignments is listed here.
Class: Metabolism > Metabolism of other amino acids

Reactions
5-Oxoproline => L-Glutamate. ATP + 5-Oxoproline + 2 H2O <=> ADP + Orthophosphate + L-Glutamate (R00251, EC 3.5.2.9). Catalysed by 5-oxoprolinase (ATP-hydrolysing) subunit A: TERMP_01038.
Putrescine => Spermidine. S-Adenosylmethioninamine + Putrescine <=> 5'-Methylthioadenosine + Spermidine (R01920, EC 2.5.1.16). Catalysed by spermidine synthase: TERMP_01342.
Cadaverine => Aminopropylcadaverine. S-Adenosylmethioninamine + Cadaverine <=> 5'-Methylthioadenosine + Aminopropylcadaverine (R08359, EC 2.5.1.16). Catalysed by spermidine synthase: TERMP_01342.
